One subsystem of EMBL GEMs Pseudoruegeria aquimaris CECT 7680, a genome-scale metabolic model of Pseudoruegeria aquimaris CECT 7680: 24 reactions and 7 genes.
The model file names no subsystems; reactions are grouped by the subsystem or pathway that their identifiers have in BiGG, VMH, KEGG or MetaCyc, so a group may be only a fragment of its pathway.

- 3-Methylbutanoic acid [extracellular space] ⇌ 3-Methylbutanoic acid [periplasm]. 3-methylbutanoic acid transport via diffusion (extracellular to periplasm), encoded by WP_085867112.1 or WP_085869910.1.
- 4-Hydroxybenzaldehyde [extracellular space] ⇌ 4-Hydroxybenzaldehyde [periplasm]. 4-hydroxybenzaldehyde transport via diffusion (extracellular to periplasm), encoded by WP_085867112.1 or WP_085869910.1.
- 4-Hydroxybenzoate [extracellular space] ⇌ 4-Hydroxybenzoate [periplasm]. 4-Hydroxybenzoate transport (extracellular), encoded by WP_085867112.1 or WP_085869910.1.
- Arsenate [extracellular space] ⇌ Arsenate [periplasm]. Arsenate transporter (extracellular to periplasm), encoded by WP_085867112.1 or WP_085869910.1.
- Benzaldehyde [periplasm] ⇌ Benzaldehyde [extracellular space]. Benzaldehyde transport via diffusion (Extra-organism to periplasm), encoded by WP_085867112.1 or WP_085869910.1.
- Catechol [extracellular space] ⇌ Catechol [periplasm]. Catechol transport via diffusion  extracellular to periplasm, no gene assigned.
- Coprogen [extracellular space] + H+ [periplasm] → H+ [cytosol] + Coprogen [periplasm]. Coprogen transport via ton system (extracellular), no gene assigned.
- Fe-enterobactin [extracellular space] + H+ [periplasm] → H+ [cytosol] + Fe-enterobactin [periplasm]. Fe-enterobactin transport via ton system (extracellular), no gene assigned.
- Guanine [extracellular space] ⇌ Guanine [periplasm]. Guanine transport via diffusion (extracellular to periplasm), encoded by WP_085867112.1 or WP_085869910.1.
- 4-Hydroxyphenylacetate [extracellular space] ⇌ 4-Hydroxyphenylacetate [periplasm]. 4-hydroxyphenylacetate transport via diffusion (extracellular to periplasm), encoded by WP_085869322.1.
- Isobutyrate [extracellular space] ⇌ Isobutyrate [periplasm]. Isobutyrate transport via diffusion (extracellular to periplasm), encoded by WP_085867112.1 or WP_085869910.1.
- KDO(2)-lipid IV(A) [periplasm] → KDO(2)-lipid IV(A) [extracellular space]. KDO(2)-lipid IV A transport via vector (periplasm to extracellular), no gene assigned.
- Maltohexaose [extracellular space] → Maltohexaose [periplasm]. Maltohexaose transport via diffusion (extracellular to periplasm) irreversible, no gene assigned.
- Maltopentaose [extracellular space] → Maltopentaose [periplasm]. MaltopentaoseMaltotriose transport via diffusion (extracellular to periplasm) irreversible, no gene assigned.
- Maltose [extracellular space] → Maltose [periplasm]. MaltoseMaltotriose transport via diffusion (extracellular to periplasm) irreversible, no gene assigned.
- Maltotriose [extracellular space] → Maltotriose [periplasm]. Maltotriose transport via diffusion (extracellular to periplasm) irreversible, no gene assigned.
- Maltotetraose [extracellular space] → Maltotetraose [periplasm]. MaltotetraoseMaltotriose transport via diffusion (extracellular to periplasm) irreversible, no gene assigned.
- Oxalate [extracellular space] ⇌ Oxalate [periplasm]. Oxalate:Formate antiporter (extracellular to periplasm), encoded by WP_085867112.1 or WP_085869910.1.
- H+ [periplasm] + Salmochelin-S4-Fe-III [extracellular space] → H+ [cytosol] + Salmochelin-S4-Fe-III [periplasm]. Salmochelin S4 Fe III transport via ton system extracellular, no gene assigned.
- Toluene [extracellular space] ⇌ Toluene [periplasm]. Toluene  outer membrane porin transport, encoded by WP_085867112.1 or WP_085869910.1.
- Novobiocin [extracellular space] ⇌ Novobiocin [periplasm]. Novobiocin transport via diffusion (extracellular to periplasm), spontaneous (no gene).
- H+ [periplasm] + Novobiocin [periplasm] → H+ [cytosol] + Novobiocin [extracellular space]. Novobiocin transport via TolC system, encoded by (WP_085867458.1 and WP_085869429.1 and WP_085869589.1) or (WP_085869428.1 and WP_085869429.1 and WP_085869589.1).
- Rifampin [extracellular space] ⇌ Rifampin [periplasm]. Rifampin transport via diffusion (extracellular to periplasm), spontaneous (no gene).
- H+ [periplasm] + Rifampin [periplasm] → H+ [cytosol] + Rifampin [extracellular space]. Rifampin transport via TolC system, encoded by (WP_085867458.1 and WP_085869429.1 and WP_085869589.1) or (WP_085869428.1 and WP_085869429.1 and WP_085869589.1).

Genes: WP_085867112.1, WP_085869910.1, WP_085869322.1, WP_085867458.1, WP_085869429.1, WP_085869589.1, WP_085869428.1

Subsystem: Transport, Outer Membrane